A KEGG organism pathway
Organism: Cytobacillus firmus (Prokaryotes > Bacteria > Bacilli > Cytobacillus)
Genes are placed on KEGG's reference pathway by orthology. The organism may not use every step.

Reactions:
- Succinate + Quinone => Fumarate + Hydroquinone. Quinone + Succinate <=> Hydroquinone + Fumarate (R02164, EC 1.3.5.1). Catalysed by succinate dehydrogenase flavoprotein subunit: sdhA (NAF01_19695); succinate dehydrogenase iron-sulfur subunit: sdhB (NAF01_19690); succinate dehydrogenase cytochrome b subunit: NAF01_19700.
- Ubiquinone + NADH + H+ => Ubiquinol + NAD+. Ubiquinone + NADH + H+ + 4 H+ <=> Ubiquinol + NAD+ + 4 H+ (R11945, EC 7.1.1.2). Catalysed by NADH-quinone oxidoreductase subunit A: NAF01_23750; NADH-quinone oxidoreductase subunit B: NAF01_23745; NADH-quinone oxidoreductase subunit C: NAF01_23740; NADH-quinone oxidoreductase subunit D: NAF01_23735; NADH-quinone oxidoreductase subunit H: nuoH (NAF01_23730); NADH-quinone oxidoreductase subunit I: nuoI (NAF01_23725); NADH-quinone oxidoreductase subunit J: NAF01_23720; NADH-quinone oxidoreductase subunit K: nuoK (NAF01_23715); NADH-quinone oxidoreductase subunit L: nuoL (NAF01_23710); NADH-quinone oxidoreductase subunit M: NAF01_23705; NADH-quinone oxidoreductase subunit N: nuoN (NAF01_23700).

Other genes on the map:
- NAF01_21355: NAD(P)/FAD-dependent oxidoreductase [K03885; EC 1.6.5.9]
- NAF01_21380: NAD(P)/FAD-dependent oxidoreductase [K03885; EC 1.6.5.9]
- NAF01_17505: ubiquinol-cytochrome c reductase iron-sulfur subunit [K03886; EC 7.1.1.8]
- NAF01_17500: cytochrome b6 [K03887; EC 7.1.1.8]
- NAF01_17495: c-type cytochrome [K03888; EC 7.1.1.8]
- cyoE (NAF01_08460): heme o synthase [K02257; EC 2.5.1.141]
- cyoE (NAF01_14355): heme o synthase [K02257; EC 2.5.1.141]
- ctaF (NAF01_08480): cytochrome c oxidase subunit IVB [K02277; EC 7.1.1.9]
- NAF01_08475: cytochrome (ubi)quinol oxidase subunit III [K02276; EC 7.1.1.9]
- NAF01_02635: cbb3-type cytochrome c oxidase subunit I [K02274; EC 7.1.1.9]
- NAF01_04670: cbb3-type cytochrome c oxidase subunit I [K02274; EC 7.1.1.9]
- ctaD (NAF01_08470): cytochrome c oxidase subunit I [K02274; EC 7.1.1.9]
- NAF01_17220: b(o/a)3-type cytochrome-c oxidase subunit 1 [K02274; EC 7.1.1.9]
- NAF01_02630: cytochrome c oxidase subunit II [K02275; EC 7.1.1.9]
- NAF01_04665: cytochrome c oxidase subunit II [K02275; EC 7.1.1.9]
- coxB (NAF01_08465): cytochrome c oxidase subunit II [K02275; EC 7.1.1.9]
- NAF01_17215: cytochrome c oxidase subunit II [K02275; EC 7.1.1.9]
- NAF01_07510: COX15/CtaA family protein [K02259; EC 1.17.99.9]
- NAF01_08455: heme A synthase [K02259; EC 1.17.99.9]
- qoxD (NAF01_11875): cytochrome aa3 quinol oxidase subunit IV [K02829; EC 7.1.1.5]
- qoxC (NAF01_11870): cytochrome aa3 quinol oxidase subunit III [K02828; EC 7.1.1.5]
- qoxB (NAF01_11865): cytochrome aa3 quinol oxidase subunit I [K02827; EC 7.1.1.5]
- qoxA (NAF01_11860): cytochrome aa3 quinol oxidase subunit II [K02826; EC 7.1.1.5]
- NAF01_20590: cytochrome ubiquinol oxidase subunit I [K00425; EC 7.1.1.7]
- NAF01_21025: cytochrome ubiquinol oxidase subunit I [K00425; EC 7.1.1.7]
- NAF01_20595: cytochrome d ubiquinol oxidase subunit II [K00426; EC 7.1.1.7]
- NAF01_21020: cytochrome d ubiquinol oxidase subunit II [K00426; EC 7.1.1.7]
- atpA (NAF01_23790): F0F1 ATP synthase subunit alpha [K02111; EC 7.1.2.2, 7.2.2.1]
- atpD (NAF01_23780): F0F1 ATP synthase subunit beta [K02112; EC 7.1.2.2, 7.2.2.1]
- NAF01_23785: F0F1 ATP synthase subunit gamma [K02115]
- NAF01_23795: F0F1 ATP synthase subunit delta [K02113]
- NAF01_23775: F0F1 ATP synthase subunit epsilon [K02114]
- atpB (NAF01_23810): F0F1 ATP synthase subunit A [K02108]
- NAF01_23800: F0F1 ATP synthase subunit B [K02109]
- atpE (NAF01_23805): F0F1 ATP synthase subunit C [K02110]
- NAF01_01945: manganese-dependent inorganic pyrophosphatase [K15986; EC 3.6.1.1]
- ppaX (NAF01_22060): pyrophosphatase PpaX [K06019; EC 3.6.1.1]

Compounds on the reference map, across all species:
H2O; ATP; NAD+; NADH; Oxygen; ADP; Orthophosphate; Diphosphate; Succinate; H+; Fumarate; Triphosphate

The pathway described above: Oxidative phosphorylation - Cytobacillus firmus
KEGG pathway cfir00190
Class: Metabolism > Energy metabolism

Modules complete in this genome:
- Cytochrome bc1 complex respiratory unit (M00151)
- Cytochrome c oxidase, prokaryotes (M00155)
- Cytochrome aa3-600 menaquinol oxidase (M00416)
- F-type ATPase, prokaryotes and chloroplasts (M00157)
